Adenine and Adenosine Salvage II (PW548692)

Organism: Bacteroides sp. D22
Category: Metabolic
Propagated by homology from PW002071

Summary:
The salvage of adenine begins with adenine being transporter into the cytosol through a adeP hydrogen symporter. Once in the cytosol adenine is degraded by reacting with a ribose-1-phosphate through an adenosine phosphorylase resulting in the release of a phosphate and adenosine. Adenosine is then deaminated by reacting with water, a hydrogen ion and an adenosine deaminase resulting in the release of an ammonium and a inosine . Inosine can then be phosphorylated through an ATP driven inosine kinase resulting in the release of an ADP, a hydrogen ion and a IMP

Proteins:
Sulfate permease; uridine phosphorylase; Carbohydrate kinase

Genes in the diagram:
HMPREF0106_03731, HMPREF0106_03110, HMPREF0106_03069, HMPREF0106_00563

Compounds and other labels in the diagram:
Adenine; Adenosine; Adenosine diphosphate; Adenosine triphosphate; Ammonium; Aspartate; Hydrogen Ion; Inosine; Inosinic acid; Phosphate; Protein; Ribose 1-phosphate; Water